Menaquinone biosynthesis in Blastococcus saxobsidens DD2

Genome GCF_000284015.1 (Actinomycetota); 8 of 12 orthologous groups present.

- MenF, Isochorismate synthase (COG1169; EC 5.4.4.2): BLASA_RS20315 (WP_014378131.1, 419 aa)
- MenD, 2-succinyl-5-enolpyruvyl-6-hydroxy-3-cyclohexene-1-carboxylate synthase (COG1165; EC 2.2.1.9): BLASA_RS20320 (WP_014378132.1, 564 aa)
- MenH, 2-succinyl-6-hydroxy-2,4-cyclohexadiene-1-carboxylate synthase (COG0596; EC 4.2.99.20): BLASA_RS00505 (WP_014374029.1, 308 aa), BLASA_RS01050 (WP_014374134.1, 296 aa), BLASA_RS02365 (WP_014374400.1, 308 aa), BLASA_RS03705 (WP_014374669.1, 288 aa), BLASA_RS05430 (WP_014375034.1, 275 aa), BLASA_RS06425 (WP_014375244.1, 301 aa), BLASA_RS06450 (WP_014375250.1, 251 aa), BLASA_RS07685 (WP_014375518.1, 230 aa), BLASA_RS07805 (WP_014375543.1, 301 aa), BLASA_RS08685 (WP_014375732.1, 260 aa), BLASA_RS08910 (WP_014375781.1, 303 aa), BLASA_RS08930 (WP_014375784.1, 1000 aa), BLASA_RS09605 (WP_014375928.1, 321 aa), BLASA_RS11725 (WP_014376356.1, 245 aa), BLASA_RS12485 (WP_041776460.1, 269 aa), BLASA_RS12495 (WP_014376519.1, 273 aa), BLASA_RS13270 (WP_014376679.1, 290 aa), BLASA_RS13535 (WP_041776503.1, 379 aa), BLASA_RS13600 (WP_041775768.1, 259 aa), BLASA_RS14865 (WP_014377009.1, 518 aa), BLASA_RS16405 (WP_014377333.1, 266 aa), BLASA_RS18575 (WP_014377762.1, 283 aa), BLASA_RS18620 (WP_014377773.1, 348 aa), BLASA_RS18650 (WP_014377780.1, 305 aa), BLASA_RS19450 (WP_014377947.1, 397 aa), BLASA_RS20015 (WP_014378064.1, 283 aa), BLASA_RS20975 (WP_041775886.1, 274 aa), BLASA_RS21455 (WP_014378364.1, 325 aa), BLASA_RS21665 (WP_269446707.1, 259 aa), BLASA_RS22820 (WP_014378655.1, 281 aa), BLASA_RS23400 (WP_166486521.1, 431 aa), BLASA_RS24360 (WP_269446704.1, 250 aa)
- MenE/FadK, O-succinylbenzoic acid-CoA ligase (COG0318; EC 6.2.1.26): BLASA_RS00880 (WP_014374101.1, 538 aa), BLASA_RS00975 (WP_014374119.1, 521 aa), BLASA_RS01185 (WP_014374161.1, 531 aa), BLASA_RS01880 (WP_014374304.1, 427 aa), BLASA_RS02915 (WP_014374512.1, 551 aa), BLASA_RS04765 (WP_014374896.1, 580 aa), BLASA_RS04790 (WP_014374901.1, 523 aa), BLASA_RS07910 (WP_014375566.1, 548 aa), BLASA_RS10145 (WP_014376041.1, 501 aa), BLASA_RS11405 (WP_014376290.1, 515 aa), BLASA_RS11435 (WP_014376296.1, 592 aa), BLASA_RS12820 (WP_014376584.1, 502 aa), BLASA_RS14545 (WP_014376942.1, 511 aa), BLASA_RS16235 (WP_014377298.1, 510 aa), BLASA_RS18140 (WP_014377673.1, 500 aa), BLASA_RS19930 (WP_014378041.1, 503 aa), BLASA_RS19985 (WP_083878067.1, 389 aa), BLASA_RS20330 (WP_014378134.1, 374 aa), BLASA_RS20425 (WP_014378153.1, 538 aa), BLASA_RS21110 (WP_014378292.1, 502 aa), BLASA_RS21125 (WP_014378295.1, 441 aa)
- MenB, 1,4-dihydroxy-2-naphthoyl-CoA synthase (COG0447; EC 4.1.3.36): BLASA_RS01365 (WP_014374197.1, 296 aa), BLASA_RS11610 (WP_014376332.1, 265 aa)
- FadM, 1,4-dihydroxy-2-naphthoyl-CoA hydrolase (COG0824; EC 3.1.2.28): BLASA_RS02425 (WP_014374415.1, 129 aa), BLASA_RS06015 (WP_014375154.1, 138 aa), BLASA_RS09130 (WP_014375827.1, 127 aa)
- MenA, 1,4-dihydroxy-2-naphthoate polyprenyltransferase (COG1575; EC 2.5.1.74): BLASA_RS20335 (WP_014378135.1, 289 aa)
- Add, 6-amino-6-deoxyfutalosine deaminase (COG1816; EC 3.5.4.40): BLASA_RS19155 (WP_014377888.1, 357 aa)
Not found in this genome: MenC (COG1441), MqnA (COG1427), MtnN (COG0775), MqnD (COG2107)
